Carbohydrate-active enzymes of one genome, by CAZy family (locus or protein name [GenBank protein]).
Glycoside Hydrolases (GH) in 9 proteins; GlycosylTransferases (GT) in 23 proteins; Carbohydrate Esterases (CE) in 1 proteins; Carbohydrate-Binding Modules (CBM) in 3 proteins

GH3
  GJE04_00835 (NagZ) [QGK46307.1]
GH23
  GJE04_05915 [QGK45380.1]
  GJE04_08640 [QGK45823.1]
GH23+CBM50+CBM50
  GJE04_05075 [QGK45243.1]
GH65
  GJE04_07930 [QGK45705.1]
GH102
  GJE04_10005 [QGK46040.1]
GH103
  GJE04_04985 (MltB) [QGK45227.1]
GH108
  GJE04_03625 [QGK45018.1]
GHnc
  GJE04_11290 [QGK46253.1]
GT2
  GJE04_01365 [QGK44639.1]
  GJE04_07185 [QGK45577.1]
  GJE04_08535 [QGK45804.1]
GT4
  GJE04_02525 (fragment) [QGK44838.1]
  GJE04_00480 [QGK44493.1]
  GJE04_00475 [QGK44492.1]
  GJE04_02530 (fragment) [QGK44839.1]
  GJE04_07190 [QGK45578.1]
GT4+GT97
  GJE04_10190 [QGK46067.1]
GT9
  GJE04_09835 (WaaC) [QGK46012.1]
  GJE04_06270 (WaaF) [QGK45434.1]
GT19
  GJE04_10880 (LpxB) [QGK46184.1]
GT25
  GJE04_08520 [QGK45801.1]
  GJE04_08530 [QGK45803.1]
GT28
  GJE04_07745 (MurG) [QGK45674.1]
GT30
  GJE04_09935 [QGK46030.1]
GT51
  GJE04_08110 (MtgA) [QGK45735.1]
  GJE04_00545 [QGK44506.1]
GT52
  GJE04_03065 [QGK46337.1]
GT104
  GJE04_03150 (EarP) [QGK44942.1]
GT107+GT107
  GJE04_10265 [QGK46081.1]
GT119
  GJE04_07750 [QGK45675.1]
CE11
  GJE04_09950 [QGK46032.1]
CBM50
  GJE04_10400 [QGK46103.1]
CBM50+CBM50
  GJE04_06035 [QGK45397.1]

Together, these records describe Neisseria meningitidis AUSMDU00010537.